One subsystem of Gut microbiome atlas model msp_0511, a genome-scale metabolic model of unclassified Muribaculaceae (metagenomic species pangenome msp_0511): 15 reactions.
The model file names no subsystems; reactions are grouped by the subsystem or pathway that their identifiers have in BiGG, VMH, KEGG or MetaCyc, so a group may be only a fragment of its pathway.

- Pyruvate + TPP + H+ -> CO2 + 2-Hydroxyethyl-ThPP in the cytosol. pyruvate:thiamin diphosphate acetaldehydetransferase (EC 1.2.4.1, 2.2.1.6, 4.1.1.1), no gene assigned.
- ATP + Oxaloacetate + H+ -> ADP + CO2 + Phosphoenolpyruvate in the cytosol. ATP:oxaloacetate carboxy-lyase (transphosphorylating) (EC 4.1.1.49), no gene assigned.
- H2O + NAD + Acetaldehyde -> NADH + Acetate + 2 H+ in the cytosol. Acetaldehyde:NAD+ oxidoreductase (EC 1.2.1.3, 1.2.1.5), no gene assigned.
- ATP + CoA + Acetate + H+ -> PPi + AMP + Acetyl-CoA in the cytosol. Acetate:CoA ligase (AMP-forming) (EC 6.2.1.1), no gene assigned.
- Acetyl-CoA + Dihydrolipoamide <-> CoA + S-Acetyldihydrolipoamide in the cytosol. acetyl-CoA:enzyme N6-(dihydrolipoyl)lysine S-acetyltransferase (EC 2.3.1.12), no gene assigned.
- Glucose-1-phosphate <-> D-glucose-6-phosphate in the cytosol. alpha-D-Glucose 1-phosphate 1,6-phosphomutase (EC 5.4.2.2, 5.4.2.5), no gene assigned.
- D-glucose-6-phosphate <-> beta-D-Glucose 6-phosphate in the cytosol. alpha-D-Glucose 6-phosphate ketol-isomerase (EC 5.1.3.15, 5.3.1.9), no gene assigned.
- beta-D-Glucose 6-phosphate <-> D-fructose-6-phosphate in the cytosol. beta-D-Glucose 6-phosphate ketol-isomerase (EC 5.3.1.9), no gene assigned.
- Glyceraldehyde3-phosphate <-> Glycerone-phosphate in the cytosol. D-Glyceraldehyde-3-phosphate ketol-isomerase (EC 5.3.1.1), no gene assigned.
- NAD + Phosphate + Glyceraldehyde3-phosphate <-> NADH + 1,3-Bisphospho-D-glycerate in the cytosol. D-Glyceraldehyde-3-phosphate:NAD+ oxidoreductase(phosphorylating) (EC 1.2.1.12, 1.2.1.13, 1.2.1.59), no gene assigned.
- ADP + 1,3-Bisphospho-D-glycerate -> ATP + H+ + 3-Phosphoglycerate in the cytosol. ATP:3-phospho-D-glycerate 1-phosphotransferase (EC 2.7.2.3), no gene assigned.
- 2-Phospho-D-glycerate <-> 3-Phosphoglycerate in the cytosol. 2-Phospho-D-glycerate 2,3-phosphomutase (EC 5.4.2.1, 5.4.2.4), no gene assigned.
- D-Glucose <-> beta-D-Glucose in the cytosol. alpha-D-Glucose 1-epimerase (EC 5.1.3.3), no gene assigned.
- ATP + beta-D-Glucose -> ADP + beta-D-Glucose 6-phosphate in the cytosol. ATP:D-glucose 6-phosphotransferase (EC 2.7.1.1, 2.7.1.2), no gene assigned.
- CoA + Pyruvate + 2 Oxidizedferredoxin -> CO2 + Acetyl-CoA + 2 H+ + 2 Reducedferredoxin in the cytosol. pyruvate:ferredoxin 2-oxidoreductase (CoA-acetylating) (EC 1.2.7.1), no gene assigned.

Subsystem: Glycolysis / Gluconeogenesis